Gut microbiome atlas model msp_0319: Nicotinate and nicotinamide metabolism
Organism: unclassified Clostridiales 5 (metagenomic species pangenome msp_0319)
15 reactions.
The model file names no subsystems; reactions are grouped by the subsystem or pathway that their identifiers have in BiGG, VMH, KEGG or MetaCyc, so a group may be only a fragment of its pathway.

- H2O + NAD -> AMP + Nicotinamide ribonucleotide in the cytosol. NAD+ phosphohydrolase (EC 3.6.1.22, 3.6.1.9), no gene assigned.
- ATP + Nicotinamide ribonucleotide <-> NAD + PPi in the cytosol. ATP:nicotinamide-nucleotide adenylyltransferase (EC 2.7.7.1, 2.7.7.18), no gene assigned.
- H2O + Nicotinamide ribonucleotide -> NH3 + Nicotinate ribonucleotide in the cytosol. Nicotinamide-D-ribonucleotide amidohydrolase (EC 3.5.1.42), no gene assigned.
- PPi + Nicotinate ribonucleotide <-> H+ + PRPP + Niacin in the cytosol. Nicotinate D-ribonucleotide:pyrophosphate phosphoribosyltransferase (EC 2.4.2.11), no gene assigned.
- Phosphate + Nicotinate D-ribonucleoside <-> Niacin + Ribose 1-phosphate in the cytosol. Nicotinate D-ribonucleoside:orthophosphate ribosyltransferase (EC 2.4.2.1), no gene assigned.
- Phosphate + N-Ribosylnicotinamide <-> Nicotinamide + Ribose 1-phosphate in the cytosol. N-Ribosylnicotinamide:orthophosphate ribosyltransferase (EC 2.4.2.1), no gene assigned.
- ATP + Nicotinate ribonucleotide <-> PPi + Deamido-NAD in the cytosol. ATP:nicotinamide-nucleotide adenylyltransferase (EC 2.7.7.1, 2.7.7.18), no gene assigned.
- H2O + ATP + L-Glutamine + Deamido-NAD -> NAD + PPi + AMP + L-Glutamate in the cytosol. Deamido-NAD+:L-glutamine amido-ligase (AMP-forming) (EC 6.3.5.1), no gene assigned.
- H2O + Deamido-NAD -> AMP + Nicotinate ribonucleotide in the cytosol. Deamino-NAD+ nucleotidohydrolase (EC 3.6.1.9, 3.6.1.22), no gene assigned.
- H2O + Nicotinate ribonucleotide -> Phosphate + H+ + Nicotinate D-ribonucleoside in the cytosol. Nicotinate D-ribonucleotide phosphohydrolase (EC 3.1.3.5), no gene assigned.
- H2O + Nicotinamide ribonucleotide -> Phosphate + H+ + N-Ribosylnicotinamide in the cytosol. Nicotinamide ribonucleotide phosphohydrolase (EC 3.1.3.5), no gene assigned.
- ATP + NAD -> NADP + ADP in the cytosol. ATP:NAD+ 2'-phosphotransferase (EC 2.7.1.23), no gene assigned.
- H2O + Maleamate -> NH3 + Maleate in the cytosol. Pyrazinamidase (EC 3.5.1.-), no gene assigned.
- Glycerone-phosphate + Iminoaspartate -> 2 H2O + Phosphate + H+ + Quinolinate in the cytosol. quinolinate synthase (EC 2.5.1.72), no gene assigned.
- 2 H+ + 6-Hydroxynicotinate + Reducedferredoxin <-> 1,4,5,6-Tetrahydro-6-oxonicotinate + Oxidizedferredoxin in the cytosol. 1,4,5,6-Tetrahydro-6-oxonicotinate:ferredoxin oxidoreductase (EC 1.3.7.1), no gene assigned.